Selenocysteinyl-tRNA(Sec) biosynthesis in Streptomyces roseus

Class: Aminoacyl-tRNA biosynthesis. Proteins placed by automatic annotation (unreviewed entries).

Sub-pathway: L-seryl-tRNA(Sec) from L-serine and tRNA(Sec)
Step 1 of 1: serine--tRNA ligase (EC 6.1.1.11). Genes: serS (ACS04_09465, A0A0J7ALU1)
  tRNA(Sec) + L-serine + ATP = L-seryl-tRNA(Sec) + AMP + diphosphate + H(+) [RHEA:42580]
  tRNA(Ser) + L-serine + ATP = L-seryl-tRNA(Ser) + AMP + diphosphate + H(+) [RHEA:12292]
